# RNA processing > RNA modification > tRNA maturation > tRNA thiolation CTU1-URM1 pathway > mercaptopyruvate sulfurtransferase (MST/RDH)

Organism: Zea mays
Source: MapMan bin assignment (MapMan store resource 537)

Genes assigned to this bin (4):
- LOC100272428 (uncharacterized LOC100272428)
- LOC100275494 (uncharacterized LOC100275494)
- LOC103641878 (uncharacterized LOC103641878)
- Zm00001d004429

Identifier: 16.2.4.13.1
Parent bin: RNA processing > RNA modification > tRNA maturation > tRNA thiolation CTU1-URM1 pathway
